Protein lipoylation via endogenous pathway in Paracoccus liaowanqingii

Class: Protein modification. Proteins placed by automatic annotation (unreviewed entries).

Sub-pathway: protein N(6)-(lipoyl)lysine from octanoyl-[acyl-carrier-protein]
Step 1 of 2: lipoyl(octanoyl) transferase (EC 2.3.1.181). Genes: lipB (E4L95_14920, A0A4Z1CF17)
  octanoyl-[ACP] + L-lysyl-[protein] = N(6)-octanoyl-L-lysyl-[protein] + holo-[ACP] + H(+) [RHEA:17665]
Step 2 of 2: lipoyl synthase (EC 2.8.1.8). Genes: lipA (E4L95_15315, A0A4Z1CFF6)
  [[Fe-S] cluster scaffold protein carrying a second [4Fe-4S](2+) cluster] + N(6)-octanoyl-L-lysyl-[protein] + 2 oxidized [2Fe-2S]-[ferredoxin] + 2 S-adenosyl-L-methionine + 4 H(+) = [[Fe-S] cluster scaffold protein] + N(6)-[(R)-dihydrolipoyl]-L-lysyl-[protein] + 4 Fe(3+) + 2 hydrogen sulfide + 2 5'-deoxyadenosine + 2 L-methionine + 2 reduced [2Fe-2S]-[ferredoxin] [RHEA:16585]
